Cib1
Organism: Rattus norvegicus (translated from human by orthology)
Evidence: text mining, prediction, high-throughput screens or automatic expansion of pathway diagrams; not curated as such by hand
Identifier: A0A8I6A2I0

Text-mined or predicted regulation:
Transcription factors without a cited paper, each regulates transcription of Cib1: A0A8I5ZMQ8, Egr1, Esr1, Fos, Foxa1, Foxp1, Gata2, Hnf4a, Mitf, Tfap2c [PAZAR, DoRothEA confidence D]; Ets1 [HOCOMOCO, JASPAR, PAZAR, DoRothEA confidence C]